Pathway: Vancomycin resistance - Acidovorax radicis
KEGG pathway arad01502
Organism: Acidovorax radicis (Prokaryotes > Bacteria > Betaproteobacteria > Acidovorax)
The steps and any description are KEGG's general ones. This genome's genes are matched to them by orthology.
Class: Human Diseases > Drug resistance: antimicrobial

Vancomycin (VCM) is a glycopeptide antibiotic agent that inhibits the synthesis of peptidolgycan in the production of bacterial cell walls. It is active in most Gram-positive bacteria and acts by binding to the D-Ala-D-Ala C-terminus of pentapeptide, thus blocking the addition of subunits to the peptidoglycan backbone. The resistance to VCM was first described among enterococci in the late 1980s in Europe. Subsequently, vancomycin-resistant enteococci (VRE) have been observed in many countries. The genes encoding resistance are carried on plasmids that can tranfer themselves from cell to cell and on tranponsons that can jump from plamids to the chromosome. Up to now, at least six resistance operon types are characterized, namely VanA, VanB, VanC, VanD, VanE and VanG. The VanA and VanB operons are detected on plasmids or in the chromosome, whereas the rest are found in the chromosome. In addition, Streptomyces, which is non-pathogenic, non-glycopeptide-producing actinomycete, also shows high-level resistance to VCM. In Streptomyces, novel genes (vanK and vanJ) are characterized with no counterparts found in the resistance clusters of pathogenic bacteria. The expression of vancomycin resistance pathway is induced by the VanS-VanR two component system, and D-Ala-D-Lac or D-Ala-D-Ser dipsipeptides are formed in place of D-Ala-D-Ala dipeptide. Thus, VCM cannot bind to pentadepsipeptide[D-Lac] or pentadepsipeptide[D-Ser]. The D-Ala-D-Lac variation shows high levels of resistance to VCM, especially in VanA type, wheras the D-Ala-D-Ser variation shows low levels of resistance. The modified pepidoglycan can interact with cross-linking enzymes (PBPs), thus cell wall is successfully formed.

[Genes]
KI609_03920: D-alanine--D-alanine ligase [K01921; EC 6.3.2.4]
alr (KI609_01350): alanine racemase [K01775; EC 5.1.1.1]
murF (KI609_03890): UDP-N-acetylmuramoyl-tripeptide--D-alanyl-D-alanine ligase [K01929; EC 6.3.2.10]
mraY (KI609_03895): phospho-N-acetylmuramoyl-pentapeptide-transferase [K01000; EC 2.7.8.13]
murG (KI609_03910): undecaprenyldiphospho-muramoylpentapeptide beta-N-acetylglucosaminyltransferase [K02563; EC 2.4.1.227]
